MapMan bin: Multi-process regulation > phosphatidylinositol and inositol phosphate system > biosynthesis > myo-inositol-1-phosphate synthase (MIPS)
Species: Triticum aestivum
Database: MapMan bin assignment (PLAZA 5.0)
Identifier: 27.5.1.3
Parent bin: Multi-process regulation > phosphatidylinositol and inositol phosphate system > biosynthesis

Genes assigned to this bin (3):
- LOC100820701 (myo-inositol-1-phosphate synthase)
- LOC123093156 (inositol-3-phosphate synthase)
- LOC123098428 (inositol-3-phosphate synthase)
